Organism: Hydrogenothermus marinus. Proteins placed by automatic annotation (unreviewed entries).

Other members. Genes: efp (CLV39_0527, A0A3M0BMY9)

Pathway: polypeptide chain elongation (protein biosynthesis) in Hydrogenothermus marinus.
